A KEGG organism pathway
Organism: Microcaecilia unicolor (Eukaryotes > Animals > Amphibians > Gymnophiona)
Derived from the reference map by orthology, which does not show that the pathway is active here.

Reaction sequence 1:
1. Uracil <=> 5,6-Dihydrouracil. 5,6-Dihydrouracil + NADP+ <=> Uracil + NADPH + H+ (R00978, EC 1.3.1.2). Catalysed by dihydropyrimidine dehydrogenase (NADP+): DPYD (115471601).
2. 5,6-Dihydrouracil <=> 3-Ureidopropionate. 5,6-Dihydrouracil + H2O <=> 3-Ureidopropionate (R02269, EC 3.5.2.2). Catalysed by dihydropyrimidinase: DPYS (115479754).
3. 3-Ureidopropionate <=> beta-Alanine. 3-Ureidopropionate + H2O <=> beta-Alanine + CO2 + Ammonia (R00905, EC 3.5.1.6). Catalysed by beta-ureidopropionase: 115480919, UPB1 (115479464).
4. New starting compound: Thymine => (R)-5,6-Dihydrothymine. (R)-5,6-Dihydrothymine + NADP+ <=> Thymine + NADPH + H+ (R01415, EC 1.3.1.2). Catalysed by dihydropyrimidine dehydrogenase (NADP+): DPYD.
5. (R)-5,6-Dihydrothymine => (R)-3-Ureidoisobutyrate. (R)-5,6-Dihydrothymine + H2O <=> (R)-3-Ureidoisobutyrate (R03055, EC 3.5.2.2). Catalysed by dihydropyrimidinase: DPYS.
6. (R)-3-Ureidoisobutyrate => (R)-3-Amino-2-methylpropanoate. (R)-3-Ureidoisobutyrate + H2O <=> (R)-3-Amino-2-methylpropanoate + CO2 + Ammonia (R04666, EC 3.5.1.6). Catalysed by beta-ureidopropionase: 115480919, UPB1.

Reaction sequence 2 (genes listed for only part of it):
1. Propanoyl-CoA <=> Propenoyl-CoA. Electron-transferring flavoprotein + Propanoyl-CoA <=> Reduced electron-transferring flavoprotein + Propenoyl-CoA (R04432, EC 1.3.8.1). Catalysed by butyryl-CoA dehydrogenase: ACADS (115480011). Alternatively: Propanoyl-CoA + Oxygen <=> Propenoyl-CoA + Hydrogen peroxide (R12356, EC 1.3.3.6). Catalysed by acyl-CoA oxidase: ACOX3 (115461387), ACOX1 (115473348).
2. Propenoyl-CoA <=> 3-Hydroxypropionyl-CoA. 3-Hydroxypropionyl-CoA <=> Propenoyl-CoA + H2O (R03045, EC 4.2.1.17). Catalysed by enoyl-CoA hydratase: ECHS1 (115470213); enoyl-CoA hydratase / 3-hydroxyacyl-CoA dehydrogenase / 3,2-trans-enoyl-CoA isomerase: EHHADH (115473831); enoyl-CoA hydratase / long-chain 3-hydroxyacyl-CoA dehydrogenase: 115467008.
3. 3-Hydroxypropionyl-CoA <=> 3-Hydroxypropanoate. 3-Hydroxypropanoate + CoA <=> 3-Hydroxypropionyl-CoA + H2O (R03158, EC 3.1.2.4). Catalysed by 3-hydroxyisobutyryl-CoA hydrolase: HIBCH (115473898).
4. 3-Hydroxypropanoate <=> 3-Oxopropanoate. Reaction R01608. No gene is listed for this step.
5. 3-Oxopropanoate => Acetyl-CoA. 3-Oxopropanoate + CoA + NAD+ <=> Acetyl-CoA + CO2 + NADH + H+ (R00705, EC 1.2.1.18, 1.2.1.27). Catalysed by malonate-semialdehyde dehydrogenase (acetylating) / methylmalonate-semialdehyde dehydrogenase: ALDH6A1 (115477451). Alternatively: 3-Oxopropanoate + CoA + NADP+ <=> Acetyl-CoA + CO2 + NADPH + H+ (R00706, EC 1.2.1.18). Catalysed by malonate-semialdehyde dehydrogenase (acetylating) / methylmalonate-semialdehyde dehydrogenase: ALDH6A1.

Further reactions:
beta-Alanine <=> 3-Oxopropanoate. beta-Alanine + 2-Oxoglutarate <=> 3-Oxopropanoate + L-Glutamate (R00908, EC 2.6.1.19). Catalysed by 4-aminobutyrate aminotransferase / (S)-3-amino-2-methylpropionate transaminase: ABAT (115476044).
beta-Alanine <=> beta-Alanyl-L-lysine. ATP + L-Lysine + beta-Alanine <=> ADP + Orthophosphate + beta-Alanyl-L-lysine (R00910, EC 6.3.2.11). Catalysed by carnosine synthase: CARNS1 (115456520).
beta-Alanine => beta-Alanyl-L-arginine. ATP + L-Arginine + beta-Alanine <=> ADP + Orthophosphate + beta-Alanyl-L-arginine (R00912, EC 6.3.2.11). Catalysed by carnosine synthase: CARNS1.
beta-Alanine => Carnosine. ATP + L-Histidine + beta-Alanine <=> ADP + Orthophosphate + Carnosine (R01164, EC 6.3.2.11). Catalysed by carnosine synthase: CARNS1.
Carnosine => beta-Alanine + L-Histidine. Carnosine + H2O <=> beta-Alanine + L-Histidine (R01166, EC 3.4.13.18, 3.4.13.20). Catalysed by beta-Ala-His dipeptidase: 115475709; cytosolic nonspecific dipeptidase: 115475702.
beta-Alanine => beta-Alanyl-N(pi)-methyl-L-histidine. ATP + N(pi)-Methyl-L-histidine + beta-Alanine <=> ADP + Orthophosphate + beta-Alanyl-N(pi)-methyl-L-histidine (R03286, EC 6.3.2.11). Catalysed by carnosine synthase: CARNS1.
beta-Alanyl-N(pi)-methyl-L-histidine => beta-Alanine. beta-Alanyl-N(pi)-methyl-L-histidine + H2O <=> beta-Alanine + N(pi)-Methyl-L-histidine (R03288, EC 3.4.13.20). Catalysed by beta-Ala-His dipeptidase: 115475709.
L-Aspartate => beta-Alanine. L-Aspartate <=> beta-Alanine + CO2 (R00489, EC 4.1.1.11, 4.1.1.15). Catalysed by glutamate decarboxylase: GAD2 (115460073), GAD1 (115475112), 115470195; sulfinoalanine decarboxylase / aspartate 1-decarboxylase: GADL1 (115471933), CSAD (115466729).
Malonyl-CoA => Acetyl-CoA. Malonyl-CoA <=> Acetyl-CoA + CO2 (R00233, EC 4.1.1.9). Catalysed by malonyl-CoA decarboxylase: MLYCD (115470907).
Spermine => Spermidine + 3-Aminopropanal. Spermine + Oxygen + H2O <=> Spermidine + 3-Aminopropanal + Hydrogen peroxide (R09076, EC 1.5.3.16). Catalysed by spermine oxidase: SMOX (115461291).
3-Aminopropanal => beta-Alanine. 3-Aminopropanal + NAD+ + H2O <=> beta-Alanine + NADH + H+ (R00904, EC 1.2.1.3, 1.2.1.5). Catalysed by aldehyde dehydrogenase (NAD+): ALDH3A2 (115482447), ALDH16A1 (115466580), 115479552, 115479553, 115479717; aldehyde dehydrogenase (NAD(P)+): 115480105, ALDH3B1 (115482665); aldehyde dehydrogenase family 9 member A1: ALDH9A1 (115471969); aldehyde dehydrogenase family 7 member A1: ALDH7A1 (115463235).
4-Aminobutyraldehyde => 4-Aminobutanoate. 4-Aminobutyraldehyde + NAD+ + H2O <=> 4-Aminobutanoate + NADH + H+ (R02549, EC 1.2.1.3). Catalysed by aldehyde dehydrogenase (NAD+): ALDH3A2, ALDH16A1, 115479552, 115479553, 115479717; aldehyde dehydrogenase family 9 member A1: ALDH9A1; aldehyde dehydrogenase family 7 member A1: ALDH7A1.
1,3-Diaminopropane => 3-Aminopropanal. 1,3-Diaminopropane + Oxygen + H2O <=> 3-Aminopropanal + Ammonia + Hydrogen peroxide (R03139, EC 1.4.3.21). Catalysed by primary-amine oxidase: 115481417.

Compounds on the reference map, across all species:
Acetyl-CoA; L-Aspartate; Malonyl-CoA; beta-Alanine; Propanoyl-CoA; Uracil; L-Histidine; 3-Oxopropanoate; Spermidine; 4-Aminobutanoate; Malonate; Carnosine; 5,6-Dihydrouracil; 4-Aminobutyraldehyde; Spermine; Propynoate; Pantothenate; Propenoyl-CoA; 1,3-Diaminopropane; 3-Hydroxypropanoate; N-Acetyl-beta-alanine; beta-Alanyl-N(pi)-methyl-L-histidine; beta-Alanyl-CoA; 3-Ureidopropionate; D-4'-Phosphopantothenate; Quinolinate; beta-Alanyl-L-arginine; beta-Alanyl-L-lysine; 3-Aminopropanal; 3-Hydroxypropionyl-CoA; beta-Nitropropanoate; 3-Aminopropiononitrile

The pathway described above: beta-Alanine metabolism - Microcaecilia unicolor
KEGG pathway muo00410
Class: Metabolism > Metabolism of other amino acids

Modules complete in this genome:
Pyrimidine degradation, uracil => beta-alanine, thymine => 3-aminoisobutanoate (M00046)

Related pathways:
Fatty acid biosynthesis; Pyrimidine metabolism; Alanine, aspartate and glutamate metabolism; Arginine and proline metabolism; Propanoate metabolism; Pantothenate and CoA biosynthesis
